Phosphatidylethanolamine biosynthesis in Duganella sacchari

Class: Phospholipid metabolism. Proteins placed by automatic annotation (unreviewed entries).

Sub-pathway: phosphatidylethanolamine from CDP-diacylglycerol
Step 2 of 2: phosphatidylserine decarboxylase (EC 4.1.1.65). Genes: psd (SAMN05192549_110192, A0A1M7R4P0)
  a 1,2-diacyl-sn-glycero-3-phospho-L-serine + H(+) = a 1,2-diacyl-sn-glycero-3-phosphoethanolamine + CO2 [RHEA:20828]
